Redox homeostasis > ascorbate-based redox regulation > ascorbate metabolism > L-galactose biosynthesis pathway > GDP-L-galactose phosphorylase (VTC2/5)
Lolium perenne, MapMan bin assignment (PLAZA 5.0)

Identifier: 10.5.6.1.5
Parent bin: Redox homeostasis > ascorbate-based redox regulation > ascorbate metabolism > L-galactose biosynthesis pathway

Genes assigned to this bin (3):
- V3.Lp_chr3_0G21910
- V3.Lp_chr4_0G11134
- V3.Lp_chr5_0G6660
